One subsystem of 1031753.3 (emmamglass/ProbioticsAndWomensHealth), a genome-scale metabolic model of Campylobacter lanienae NCTC 13004: 16 reactions and 17 genes.
The model file names no subsystems; reactions are grouped by the subsystem or pathway that their identifiers have in BiGG, VMH, KEGG or MetaCyc, so a group may be only a fragment of its pathway.
The model names genes by KEGG entries, such as bkw:BkAM31D_11445. These are probably homologs, not this organism's own genes.

1. R09800, EC 3.5.4.44
   Ectoine + H2O <=> (2S)-2-acetamido-4-aminobutanoate  (cytosol)
   Genes: bkw:BkAM31D_11445

2. L-O-Phosphoserine phosphohydrolase, EC 3.1.3.3
   phosphoserine + H2O => Phosphate + L-Serine  (cytosol)
   Genes: clx:CLAN_0228

3. Tryptophan Synthase, EC 4.2.1.20
   L-Serine + Indoleglycerol phosphate <=> H2O + L-Tryptophan + Glyceraldehyde3-phosphate  (cytosol)
   Genes: clx:CLAN_1333 or clx:CLAN_1332

4. L-Serine Ammonia-Lyase, EC 4.2.1.13, 4.3.1.17, 4.3.1.19
   L-Serine => NH3 + Pyruvate  (cytosol)
   Genes: clx:CLAN_0574 or cha:CHAB381_1373

5. Cdp-Diacylglycerol:L-Serine 3-Phosphatidyltransferase, EC 2.7.8.8
   L-Serine + CDP-diacylglycerol <=> CMP + H+ + ps_BS  (cytosol)
   Genes: clx:CLAN_1147

6. 5,10-Methylenetetrahydrofolate:glycine hydroxymethyltransferase, EC 2.1.2.1
   L-Serine + Tetrahydrofolate <=> H2O + Glycine + 5-10-Methylenetetrahydrofolate  (cytosol)
   Genes: clx:CLAN_0706

7. ATP:L-homoserine O-phosphotransferase, EC 2.7.1.39
   L-Homoserine + ATP => ADP + H+ + O-Phospho-L-homoserine  (cytosol)
   Genes: clx:CLAN_1351

8. O-Phospho-L-homoserine phospho-lyase (adding water), EC 4.2.3.1, 4.2.99.2
   O-Phospho-L-homoserine + H2O => L-Threonine + Phosphate  (cytosol)
   Genes: clx:CLAN_0749

9. L-serine dehydratase, EC 4.3.1.19
   L-Threonine => NH3 + 2-Oxobutyrate  (cytosol)
   Genes: clx:CLAN_0574 or cha:CHAB381_1373

10. 3Php Transaminase, EC 2.6.1.52
   2-Oxoglutarate + phosphoserine <=> 3-Phosphonooxypyruvate + L-Glutamate  (cytosol)
   Genes: clx:CLAN_0337

11. Phosphoglycerate Dehydrogenase, EC 1.1.1.95
   NAD + 3-Phosphoglycerate <=> NADH + H+ + 3-Phosphonooxypyruvate  (cytosol)
   Genes: clx:CLAN_0617

12. D-Glycerate Dehydrogenase, EC 1.1.1.26, 1.1.1.29, 1.1.1.81
   Glycerate + NAD <=> Hydroxypyruvate + NADH + H+  (cytosol)
   Genes: clx:CLAN_1389

13. Homoserine Dehydrogenase, EC 1.1.1.3
   NAD + L-Homoserine <=> NADH + H+ + L-Aspartate4-semialdehyde  (cytosol)
   Genes: clx:CLAN_0262

14. Aspartate-Semialdehyde Dehydrogenase, EC 1.2.1.11
   4-Phospho-L-aspartate + NADPH + H+ <=> L-Aspartate4-semialdehyde + NADP + Phosphate  (cytosol)
   Genes: clx:CLAN_0363 or kci:CKCE_0405

15. Homoserine Dehydrogenase, EC 1.1.1.3
   NADP + L-Homoserine <=> NADPH + H+ + L-Aspartate4-semialdehyde  (cytosol)
   Genes: clx:CLAN_0262

16. Aspartate Kinase, EC 2.7.2.4
   ATP + L-Aspartate <=> ADP + 4-Phospho-L-aspartate  (cytosol)
   Genes: clx:CLAN_0877

Subsystem: Glycine, serine and threonine metabolism